Inositol phosphate metabolism - Niastella koreensis
KEGG pathway nko00562
Organism: Niastella koreensis (Prokaryotes > Bacteria > Bacteroidota > Niastella)
Derived from the reference map by orthology, which does not show that the pathway is active here.
Class: Metabolism > Carbohydrate metabolism

Reactions
* 1D-myo-Inositol 3-phosphate => myo-Inositol. 1D-myo-Inositol 3-phosphate + H2O <=> myo-Inositol + Orthophosphate (R01187, EC 3.1.3.25). Catalysed by myo-inositol-1(or 4)-monophosphatase: Niako_6319.
* 1-Phosphatidyl-D-myo-inositol => Inositol 1-phosphate. 1-Phosphatidyl-D-myo-inositol + H2O <=> Inositol 1-phosphate + 1,2-Diacyl-sn-glycerol (R03332, EC 3.1.4.3). Catalysed by phospholipase C: Niako_1110, Niako_2857.
* Inositol 1-phosphate => myo-Inositol. Inositol 1-phosphate + H2O <=> myo-Inositol + Orthophosphate (R01185, EC 3.1.3.25). Catalysed by myo-inositol-1(or 4)-monophosphatase: Niako_6319.
* 3-Oxopropanoate => Acetyl-CoA. 3-Oxopropanoate + CoA + NAD+ <=> Acetyl-CoA + CO2 + NADH + H+ (R00705, EC 1.2.1.18, 1.2.1.27). Catalysed by malonate-semialdehyde dehydrogenase (acetylating) / methylmalonate-semialdehyde dehydrogenase: Niako_0455.
* 3-Oxopropanoate => Acetyl-CoA. 3-Oxopropanoate + CoA + NADP+ <=> Acetyl-CoA + CO2 + NADPH + H+ (R00706, EC 1.2.1.18). Catalysed by malonate-semialdehyde dehydrogenase (acetylating) / methylmalonate-semialdehyde dehydrogenase: Niako_0455.
* Glycerone phosphate => D-Glyceraldehyde 3-phosphate. D-Glyceraldehyde 3-phosphate <=> Glycerone phosphate (R01015, EC 5.3.1.1). Catalysed by triosephosphate isomerase (TIM): Niako_2168.
* myo-Inositol => D-Glucuronate. myo-Inositol + Oxygen <=> D-Glucuronate + H2O (R01184, EC 1.13.99.1). Catalysed by inositol oxygenase: Niako_7289.
* 1D-myo-Inositol 3-phosphate => 1-Phosphatidyl-1D-myo-inositol 3-phosphate. 1D-myo-Inositol 3-phosphate + CDP-diacylglycerol <=> 1-Phosphatidyl-1D-myo-inositol 3-phosphate + CMP (R13328, EC 2.7.8.-). Catalysed by phosphatidylinositol phosphate synthase: Niako_1288.
* myo-Inositol 4-phosphate => myo-Inositol. myo-Inositol 4-phosphate + H2O <=> myo-Inositol + Orthophosphate (R01186, EC 3.1.3.25). Catalysed by myo-inositol-1(or 4)-monophosphatase: Niako_6319.
* D-Glucose 6-phosphate <=> 1D-myo-Inositol 3-phosphate (R07324, EC 5.5.1.4). Catalysed by myo-inositol-1-phosphate synthase: Niako_1292.
